ω-hydroxylation of caprate and laurate

Organism: Oryza sativa japonica
Source: OryzaCyc PMN 17 (computationally predicted pathway/genome database)

Reactions in order:
1. dodecanoyl-CoA + H2O => H+ + dodecanoate + coenzyme A (EC 3.1.2.2; RXN-9627)
   no enzyme is linked to this step in the database
2. dodecanoate + Red-NADPH-Hemoprotein-Reductases + dioxygen => 12-hydroxylaurate + Ox-NADPH-Hemoprotein-Reductases + H2O (EC 1.14.14; RXN-11336)
   enzyme: enzyme, encoded by Os03g0134500
3. decanoyl-CoA + H2O => H+ + decanoate + coenzyme A (EC 3.1.2.2; RXN-9628)
   no enzyme is linked to this step in the database
4. decanoate + Red-NADPH-Hemoprotein-Reductases + dioxygen => 10-hydroxydecanoate + Ox-NADPH-Hemoprotein-Reductases + H2O (EC 1.14.14; RXN-11325)
   no enzyme is linked to this step in the database

Genes (1): Os03g0134500

Identifier: PWY-6465
Pathway class: Unusual Fatty Acid Biosynthesis
